L-tryptophan degradation via kynurenine pathway in Variovorax paradoxus

Class: Amino-acid degradation. Proteins placed by automatic annotation (unreviewed entries).

Sub-pathway: L-kynurenine from L-tryptophan
Step 1 of 2: tryptophan 2,3-dioxygenase (EC 1.13.11.11). Genes: kynA (VPARA_32630, A0A0H2M458)
  L-tryptophan + O2 = N-formyl-L-kynurenine [RHEA:24536]
Step 2 of 2: arylformamidase (EC 3.5.1.9). Genes: kynB3 (VPARA_32610, A0A0H2MFC5)
  N-formyl-L-kynurenine + H2O = L-kynurenine + formate + H(+) [RHEA:13009]
